One subsystem of EMBL GEMs Deinococcus misasensis DSM 22328, a genome-scale metabolic model of Deinococcus misasensis DSM 22328: 3 reactions and 4 genes.
The model file names no subsystems; reactions are grouped by the subsystem or pathway that their identifiers have in BiGG, VMH, KEGG or MetaCyc, so a group may be only a fragment of its pathway.

1. Acetyl-CoA synthase (propionate), EC 6.2.1.17
   ATP + CoA + Propionate (n-C3:0) -> AMP + Propanoyl-CoA + Diphosphate  (cytosol)
   Genes: WP_034339480.1 or WP_034345083.1

2. Propionyl-CoA carboxylase, EC 6.4.1.3
   ATP + Bicarbonate + Propanoyl-CoA -> ADP + H+ + (S)-Methylmalonyl-CoA + Phosphate  (cytosol)
   Genes: WP_034341484.1

3. (S)-Methylmalonate semialdehyde:NAD+ oxidoreductase (CoA-propanoylating), EC 1.2.1.27
   CoA + NAD+ + (S)-Methylmalonate semialdehyde -> CO2 + NADH + Propanoyl-CoA  (cytosol)
   Genes: WP_034336638.1

Subsystem: Propanoate metabolism